EMBL GEMs Colwellia mytili KCTC 52417: Transport, Outer Membrane Porin
Organism: Colwellia mytili KCTC 52417
141 reactions and 4 genes.
The model file names no subsystems; reactions are grouped by the subsystem or pathway that their identifiers have in BiGG, VMH, KEGG or MetaCyc, so a group may be only a fragment of its pathway.

1. 3 hydroxyphenylacetic acid transport via diffusion extracellular to periplasm (3hoxpactex)
   3 Hydroxyphenylacetic acid [extracellular space] <=> 3 Hydroxyphenylacetic acid [periplasm]
   Genes: WP_085297698.1 or WP_085299515.1

2. LalaDgluMdap (tripeptide) transport via diffusion (extracellular to periplasm) (3PEPTtex)
   L-alanine-D-glutamate-meso-2,6-diaminoheptanedioate [extracellular space] <=> L-alanine-D-glutamate-meso-2,6-diaminoheptanedioate [periplasm]
   Genes: WP_085299515.1

3. 4-hydroxyphenylacetaldehyde transport via diffusion (extracellular to periplasm) (4HOXPACDtex)
   4-Hydroxyphenylacetaldehyde [extracellular space] <=> 4-Hydroxyphenylacetaldehyde [periplasm]
   Genes: WP_085299515.1

4. LalaDgluMdapDala (pentapeptide) transport via diffusion (extracellular to periplasm) (4PEPTtex)
   L-alanine-D-glutamate-meso-2,6-diaminoheptanedioate-D-alanine [extracellular space] <=> L-alanine-D-glutamate-meso-2,6-diaminoheptanedioate-D-alanine [periplasm]
   Genes: WP_085299515.1

5. 5-Methylthio-D-ribose transport via proton diffusion (extracellular to periplasm) (5MTRtex)
   5-Methylthio-D-ribose [extracellular space] <=> 5-Methylthio-D-ribose [periplasm]
   Genes: WP_085299515.1

6. 4-aminobutyrate transport via diffusion (extracellular to periplasm) (ABUTtex)
   4-Aminobutanoate [extracellular space] <=> 4-Aminobutanoate [periplasm]
   Genes: WP_085299515.1

7. Acetaldehyde transport via diffusion (extracellular to periplasm) (ACALDtex)
   Acetaldehyde [extracellular space] <=> Acetaldehyde [periplasm]
   Genes: WP_085299515.1

8. O-Acetyl-L-serine transport via diffusion (extracellular to periplasm) (ACSERtex)
   O-Acetyl-L-serine [extracellular space] <=> O-Acetyl-L-serine [periplasm]
   Genes: WP_085299515.1

9. Acetate transport via diffusion (extracellular to periplasm) (ACtex)
   Acetate [extracellular space] <=> Acetate [periplasm]
   Genes: WP_085296777.1 or WP_085299515.1

10. Adenine transport via diffusion (extracellular to periplasm) (ADEtex)
   Adenine [extracellular space] <=> Adenine [periplasm]
   Genes: WP_085299515.1

11. Agmatine transport via diffusion (extracellular to periplasm) (AGMtex)
   Agmatine [extracellular space] <=> Agmatine [periplasm]
   Genes: WP_085299515.1

12. D-alanyl-D-alanine (DalaDala) transport via diffusion (extracellular to periplasm) (ALAALAtex)
   D-Alanyl-D-alanine [extracellular space] <=> D-Alanyl-D-alanine [periplasm]
   Genes: WP_085299515.1

13. L-alanine transport via diffusion (extracellular to periplasm) (ALAtex)
   L-Alanine [extracellular space] <=> L-Alanine [periplasm]
   Genes: WP_085299515.1

14. GlcNAc-anhMurNAc transport via diffusion (extracellular to periplasm) (ANHGMtex)
   N-Acetyl-D-glucosamine(anhydrous)N-Acetylmuramic acid [extracellular space] <=> N-Acetyl-D-glucosamine(anhydrous)N-Acetylmuramic acid [periplasm]
   Genes: WP_085299515.1

15. L-arabinose transport via diffusion (extracellular to periplasm) (ARBtex)
   L-Arabinose [extracellular space] <=> L-Arabinose [periplasm]
   Genes: WP_085299515.1

16. L-arginine transport via diffusion (extracellular to periplasm) (ARGtex)
   L-Arginine [extracellular space] <=> L-Arginine [periplasm]
   Genes: WP_085299515.1

17. L-asparagine transport via diffusion (extracellular to periplasm) (ASNtex)
   L-Asparagine [extracellular space] <=> L-Asparagine [periplasm]
   Genes: WP_085299515.1

18. L-aspartate transport via diffusion (extracellular to periplasm) (ASPtex)
   L-Aspartate [extracellular space] <=> L-Aspartate [periplasm]
   Genes: WP_085299515.1

19. Butyrate transport via diffusion (extracellular to periplasm) (BUTtex)
   Butyrate (n-C4:0) [extracellular space] <=> Butyrate (n-C4:0) [periplasm]
   Genes: WP_085296777.1 or WP_085299515.1

20. Calcium (Ca+2) transport via diffusion (extracellular to periplasm) (CA2tex), EC 3.6.3.8
   Calcium [extracellular space] <=> Calcium [periplasm]
   Genes: WP_085296777.1 or WP_085299515.1

21. Cadmium (Cd+2) transport via diffusion (extracellular to periplasm) (CD2tex)
   Cadmium [extracellular space] <=> Cadmium [periplasm]
   Genes: WP_085296777.1 or WP_085299515.1

22. L-Cysteinylglycine transport via diffusion (extracellular to periplasm) (CGLYtex)
   Cys-Gly [extracellular space] <=> Cys-Gly [periplasm]
   Genes: WP_085299515.1

23. Choline transport via diffusion (extracellular to periplasm) (CHLtex)
   Choline [extracellular space] <=> Choline [periplasm]
   Genes: WP_085299515.1

24. Chitobiose transport via diffusion (extracellular to periplasm) (CHTBStex)
   N,N'-diacetylchitobiose [extracellular space] <=> N,N'-diacetylchitobiose [periplasm]
   Genes: WP_085299515.1

25. Chloride (Cl-1) transport via diffusion (extracellular to periplasm) (CLtex)
   Chloride [extracellular space] <=> Chloride [periplasm]
   Genes: WP_085296777.1 or WP_085299515.1

26. Chloramphenicol transport via diffusion (extracellular to periplasm) (CMtex)
   Chloramphenicol [extracellular space] <=> Chloramphenicol [periplasm]
   Genes: WP_085299515.1

27. CO2 transport via diffusion (extracellular to periplasm) (CO2tex)
   CO2 [extracellular space] <=> CO2 [periplasm]
   Genes: WP_085296777.1 or WP_085299515.1

28. Cobalt (Co+2) transport via diffusion (extracellular to periplasm) (COBALT2tex)
   Co2+ [extracellular space] <=> Co2+ [periplasm]
   Genes: WP_085296777.1 or WP_085299515.1

29. Copper (Cu+2) transport via diffusion (extracellular to periplasm) (CU2tex)
   Cu2+ [extracellular space] <=> Cu2+ [periplasm]
   Genes: WP_085296777.1 or WP_085299515.1

30. Cyanide transport via diffusion (extracellular to periplasm) (CYANtex)
   Hydrogen cyanide [extracellular space] <=> Hydrogen cyanide [periplasm]
   Genes: WP_085299515.1

31. L-cysteine transport via diffusion (extracellular to periplasm) (CYStex)
   L-Cysteine [extracellular space] <=> L-Cysteine [periplasm]
   Genes: WP_085299515.1

32. Cytidine transport via diffusion (extracellular to periplasm) (CYTDtex)
   Cytidine [extracellular space] <=> Cytidine [periplasm]
   Genes: WP_085299515.1

33. D-Alanine transport via diffusion (extracellular to periplasm) (DALAtex)
   D-Alanine [extracellular space] <=> D-Alanine [periplasm]
   Genes: WP_085299515.1

34. D-arabinose transport via diffusion (extracellular to periplasm) (DARBtex)
   D Arabinose [extracellular space] <=> D Arabinose [periplasm]
   Genes: WP_085297698.1 or WP_085299515.1

35. Decanoate transport via diffusion (extracellular to periplasm) (DCAtex)
   Decanoate (n-C10:0) [extracellular space] <=> Decanoate (n-C10:0) [periplasm]
   Genes: WP_085299515.1

36. Dihydroxyacetone transport via diffusion (extracellular to periplasm) (DHAtex)
   Dihydroxyacetone [extracellular space] <=> Dihydroxyacetone [periplasm]
   Genes: WP_085299515.1

37. D-lactate transport via diffusion (extracellular to periplasm) (D_LACtex)
   D-Lactate [extracellular space] <=> D-Lactate [periplasm]
   Genes: WP_085299515.1

38. Dimethyl sulfoxide transport via diffusion (extracellular to periplasm) (DMSOtex)
   Dimethyl sulfoxide [extracellular space] <=> Dimethyl sulfoxide [periplasm]
   Genes: WP_085299515.1

39. Dimethyl sulfide transport via diffusion (extracellular to periplasm) (DMStex)
   Dimethyl sulfide [extracellular space] <=> Dimethyl sulfide [periplasm]
   Genes: WP_085299515.1

40. Doxorubicin transport via diffusion (extracellular to periplasm) (DOXRBCNtex)
   Doxorubicin [extracellular space] <=> Doxorubicin [periplasm]
   Genes: WP_085299515.1

41. Ethanol transport via diffusion (extracellular to periplasm) (ETOHtex)
   Ethanol [extracellular space] <=> Ethanol [periplasm]
   Genes: WP_085296777.1 or WP_085299515.1

42. Formaldehyde transport via diffusion (extracellular to periplasm) (FALDtex)
   Formaldehyde [extracellular space] <=> Formaldehyde [periplasm]
   Genes: WP_085299515.1

43. Iron (II) transport via diffusion (extracellular to periplasm) (FE2tex)
   Fe2+ [extracellular space] <=> Fe2+ [periplasm]
   Genes: WP_085296777.1 or WP_085299515.1

44. Iron (III) transport via diffusion (extracellular to periplasm) (FE3tex)
   Fe3+ [extracellular space] <=> Fe3+ [periplasm]
   Genes: WP_085296777.1 or WP_085299515.1

45. Formate transport via diffusion (extracellular to periplasm) (FORtex)
   Formate [extracellular space] <=> Formate [periplasm]
   Genes: WP_085296777.1 or WP_085299515.1

46. Fumarate transport via diffusion (extracellular to periplasm) (FUMtex)
   Fumarate [extracellular space] <=> Fumarate [periplasm]
   Genes: WP_085299515.1

47. Fusidic acid transport via diffusion (extracellular to periplasm) (FUSAtex)
   Fusidic acid [extracellular space] <=> Fusidic acid [periplasm]
   Genes: WP_085299515.1

48. Glycero-3-phosphocholine transport via diffusion (extracellular to periplasm) (G3PCtex)
   Sn-Glycero-3-phosphocholine [extracellular space] <=> Sn-Glycero-3-phosphocholine [periplasm]
   Genes: WP_085299515.1

49. Glycero-3-phosphoethanolamine transport via diffusion (extracellular to periplasm) (G3PEtex)
   Sn-Glycero-3-phosphoethanolamine [extracellular space] <=> Sn-Glycero-3-phosphoethanolamine [periplasm]
   Genes: WP_085299515.1

50. Glycero-3-phospho-1-inositol transport via diffusion (extracellular to periplasm) (G3PItex)
   Sn-Glycero-3-phospho-1-inositol [extracellular space] <=> Sn-Glycero-3-phospho-1-inositol [periplasm]
   Genes: WP_085299515.1

51. Glycerophosphserine transport via diffusion (extracellular to periplasm) (G3PStex)
   Glycerophosphoserine [extracellular space] <=> Glycerophosphoserine [periplasm]
   Genes: WP_085299515.1

52. Beta D-galactose transport via diffusion (extracellular to periplasm) (GALBDtex)
   Beta D-Galactose [extracellular space] <=> Beta D-Galactose [periplasm]
   Genes: WP_085299515.1

53. D-galactose transport via diffusion (extracellular to periplasm) (GALtex)
   D-Galactose [extracellular space] <=> D-Galactose [periplasm]
   Genes: WP_085299515.1

54. Galactitol transport via diffusion (extracellular to periplasm) (GALTtex)
   Galactitol [extracellular space] <=> Galactitol [periplasm]
   Genes: WP_085299515.1

55. D-galacturonate transport via diffusion (extracellular to periplasm) (GALURtex)
   D-Galacturonate [extracellular space] <=> D-Galacturonate [periplasm]
   Genes: WP_085296777.1 or WP_085299515.1

56. D-gluconate transport via diffusion (extracellular to periplasm) (GLCNtex)
   D-Gluconate [extracellular space] <=> D-Gluconate [periplasm]
   Genes: WP_085299515.1

57. Glucose transport via diffusion (extracellular to periplasm) (GLCtex)
   D-Glucose [extracellular space] <=> D-Glucose [periplasm]
   Genes: WP_085299515.1

58. D-glucuronat transport via diffusion (extracellular to periplasm) (GLCURtex)
   D-Glucuronate [extracellular space] <=> D-Glucuronate [periplasm]
   Genes: WP_085296777.1 or WP_085299515.1

59. L-glutamine transport via diffusion (extracellular to periplasm) (GLNtex)
   L-Glutamine [extracellular space] <=> L-Glutamine [periplasm]
   Genes: WP_085299515.1

60. L-glutamate transport via diffusion (extracellular to periplasm) (GLUtex)
   L-Glutamate [extracellular space] <=> L-Glutamate [periplasm]
   Genes: WP_085299515.1

61. Glycine betaine transport via diffusion (extracellular to periplasm) (GLYBtex)
   Glycine betaine [extracellular space] <=> Glycine betaine [periplasm]
   Genes: WP_085299515.1

62. Glycerol-2-phosphate transport via diffusion (extracellular to periplasm) (GLYC2Ptex)
   Glycerol 2-phosphate [extracellular space] <=> Glycerol 2-phosphate [periplasm]
   Genes: WP_085299515.1

63. Glycerol-3-phosphate transport via diffusion (extracellular to periplasm) (GLYC3Ptex)
   Glycerol 3-phosphate [extracellular space] <=> Glycerol 3-phosphate [periplasm]
   Genes: WP_085299515.1

64. D-glycerate transport via diffusion (extracellular to periplasm) (GLYCAtex)
   (R)-Glycerate [extracellular space] <=> (R)-Glycerate [periplasm]
   Genes: WP_085299515.1

65. Glycolate transport via diffusion (extracellular to periplasm) (GLYCLTtex)
   Glycolate [extracellular space] <=> Glycolate [periplasm]
   Genes: WP_085299515.1

66. Glycerol transport via diffusion (extracellular to periplasm) (GLYCtex)
   Glycerol [extracellular space] <=> Glycerol [periplasm]
   Genes: WP_085296777.1 or WP_085299515.1

67. Glycine transport via diffusion (extracellular to periplasm) (GLYtex)
   Glycine [extracellular space] <=> Glycine [periplasm]
   Genes: WP_085299515.1

68. Glutathione transport via diffusion (extracellular to periplasm) (GTHRDtex)
   Reduced glutathione [extracellular space] <=> Reduced glutathione [periplasm]
   Genes: WP_085299515.1

69. Hydrogen peroxide transport via diffusion (external) (H2O2tex)
   Hydrogen peroxide [extracellular space] <=> Hydrogen peroxide [periplasm]
   Genes: WP_085299515.1

70. H2O transport via diffusion (extracellular to periplasm) (H2Otex)
   H2O [extracellular space] <=> H2O [periplasm]
   Genes: WP_085296777.1 or WP_085299428.1 or WP_085299515.1 (can also be spontaneous)

71. H2s transport via diffusion (extracellular to periplasm) (H2Stex)
   Hydrogen sulfide [extracellular space] <=> Hydrogen sulfide [periplasm]
   Genes: WP_085299515.1

72. Hydrogen transport via diffusion (extracellular to periplasm) (H2tex)
   H2 [extracellular space] <=> H2 [periplasm]
   Genes: WP_085296777.1 or WP_085299515.1

73. Mercury (Hg+2) transport via diffusion (extracellular to periplasm) (HG2tex)
   Hg2+ [extracellular space] <=> Hg2+ [periplasm]
   Genes: WP_085299515.1

74. L-histidine transport via diffusion (extracellular to periplasm) (HIStex)
   L-Histidine [extracellular space] <=> L-Histidine [periplasm]
   Genes: WP_085299515.1

75. L-homoserine transport via diffusion (extracellular to periplasm) (HOMtex)
   L-Homoserine [extracellular space] <=> L-Homoserine [periplasm]
   Genes: WP_085299515.1

76. Proton transport via diffusion (extracellular to periplasm) (Htex)
   H+ [extracellular space] <=> H+ [periplasm]
   Genes: WP_085296777.1 or WP_085299515.1

77. Hexanoate transport via diffusion (extracellular to periplasm) (HXAtex)
   Hexanoate (n-C6:0) [extracellular space] <=> Hexanoate (n-C6:0) [periplasm]
   Genes: WP_085299515.1

78. Hypoxanthine transport via diffusion (extracellular to periplasm) (HYXNtex)
   Hypoxanthine [extracellular space] <=> Hypoxanthine [periplasm]
   Genes: WP_085296777.1 or WP_085299515.1

79. L-isoleucine transport via diffusion (extracellular to periplasm) (ILEtex)
   L-Isoleucine [extracellular space] <=> L-Isoleucine [periplasm]
   Genes: WP_085296777.1 or WP_085299515.1

80. Indole transport via diffusion (extracellular to periplasm) (INDOLEtex)
   Indole [extracellular space] <=> Indole [periplasm]
   Genes: WP_085299515.1

81. Inositol transport via diffusion (extracellular to periplasm) (INSTtex)
   Myo-Inositol [extracellular space] <=> Myo-Inositol [periplasm]
   Genes: WP_085299515.1

82. Potassium transport via diffusion (extracellular to periplasm) (Ktex)
   Potassium [extracellular space] <=> Potassium [periplasm]
   Genes: WP_085296777.1 or WP_085299515.1

83. L-alanyl-D-glutamate transport via diffusion (extracellular to periplasm) (LALADGLUtex)
   L-alanine-D-glutamate [extracellular space] <=> L-alanine-D-glutamate [periplasm]
   Genes: WP_085299515.1

84. L-alanyl-L-glutamate transport via diffusion (extracellular to periplasm) (LALALGLUtex)
   L-alanine-L-glutamate [extracellular space] <=> L-alanine-L-glutamate [periplasm]
   Genes: WP_085299515.1

85. Lactose transport via diffusion (extracellular to periplasm) (LCTStex)
   Lactose [extracellular space] <=> Lactose [periplasm]
   Genes: WP_085299515.1

86. L-leucine transport via diffusion (extracellular to periplasm) (LEUtex)
   L-Leucine [extracellular space] <=> L-Leucine [periplasm]
   Genes: WP_085296777.1 or WP_085299515.1

87. L-lysine transport via diffusion (extracellular to periplasm) (LYStex)
   L-Lysine [extracellular space] <=> L-Lysine [periplasm]
   Genes: WP_085296777.1 or WP_085299515.1

88. Malate transport via diffusion (extracellular to periplasm) (MALtex)
   L-Malate [extracellular space] <=> L-Malate [periplasm]
   Genes: WP_085299515.1

89. Melibiose transport via diffusion (extracellular to periplasm) (MELIBtex)
   Melibiose [extracellular space] <=> Melibiose [periplasm]
   Genes: WP_085299515.1

90. Methanol transport via diffusion (extracellular to periplasm) (MEOHtex)
   Methanol [extracellular space] <=> Methanol [periplasm]
   Genes: WP_085296777.1 or WP_085299515.1

91. Magnesium (Mg+2) transport via diffusion (extracellular to periplasm) (MG2tex)
   Magnesium [extracellular space] <=> Magnesium [periplasm]
   Genes: WP_085296777.1 or WP_085299515.1

92. Minocycline transport via diffusion (extracellular to periplasm) (MINCYCtex)
   Minocycline [extracellular space] <=> Minocycline [periplasm]
   Genes: WP_085299515.1

93. Manganese (Mn+2) transport via diffusion (extracellular to periplasm) (MNtex)
   Mn2+ [extracellular space] <=> Mn2+ [periplasm]
   Genes: WP_085296777.1 or WP_085299515.1

94. Molybdate transport via diffusion (extracellular to periplasm) (MOBDtex)
   Molybdate [extracellular space] <=> Molybdate [periplasm]
   Genes: WP_085296777.1 or WP_085299515.1

95. Nitrious oxide transport via diffusion (extracellular to periplasm) (N2Otex)
   Nitrous oxide [extracellular space] <=> Nitrous oxide [periplasm]
   Genes: WP_085299515.1

96. Nicotinic acid transport via diffusion (extracellular to periplasm) (NACtex)
   Nicotinate [extracellular space] <=> Nicotinate [periplasm]
   Genes: WP_085299515.1

97. Sodium transport via diffusion (extracellular to periplasm) (NAtex)
   Sodium [extracellular space] <=> Sodium [periplasm]
   Genes: WP_085296777.1 or WP_085299515.1

98. Ammonia transport via diffusion (extracellular to periplasm) (NH4tex)
   Ammonium [extracellular space] <=> Ammonium [periplasm]
   Genes: WP_085296777.1 or WP_085299515.1 (can also be spontaneous)

99. Nickel transport via diffusion (extracellular to periplasm) (NI2tex)
   Nickel [extracellular space] <=> Nickel [periplasm]
   Genes: WP_085296777.1 or WP_085299515.1

100. NMN transport via diffusion (extracellular to periplasm) (NMNtex)
   NMN [extracellular space] <=> NMN [periplasm]
   Genes: WP_085299515.1

101. Nitrite transport via diffusion (extracellular to periplasm) (NO2tex)
   Nitrite [extracellular space] <=> Nitrite [periplasm]
   Genes: WP_085296777.1 or WP_085299515.1

102. Nitrate transport via diffusion (extracellular to periplasm) (NO3tex)
   Nitrate [extracellular space] <=> Nitrate [periplasm]
   Genes: WP_085296777.1 or WP_085299515.1

103. Nitric oxide transport via diffusion (extracellular to periplasm) (NOtex)
   Nitric oxide [extracellular space] <=> Nitric oxide [periplasm]
   Genes: WP_085299515.1

104. Oxygen transport via diffusion (extracellular to periplasm) (O2tex)
   O2 [extracellular space] <=> O2 [periplasm]
   Genes: WP_085299515.1

105. Octanoate transport via diffusion (extracellular to periplasm) (OCTAtex)
   Octanoate (n-C8:0) [extracellular space] <=> Octanoate (n-C8:0) [periplasm]
   Genes: WP_085299515.1

106. Ornithine transport via diffusion (extracellular to periplasm) (ORNtex)
   Ornithine [extracellular space] <=> Ornithine [periplasm]
   Genes: WP_085299515.1

107. Phenethylacetaldehyde transport via diffusion (extracellular to periplasm) (PACALDtex)
   Phenylacetaldehyde [extracellular space] <=> Phenylacetaldehyde [periplasm]
   Genes: WP_085299515.1

108. Phosphate transport via diffusion (extracellular to periplasm) (PItex)
   Phosphate [extracellular space] <=> Phosphate [periplasm]
   Genes: WP_085296777.1 or WP_085299515.1

109. Propionate transport via diffusion (PPAtex)
   Propionate (n-C3:0) [extracellular space] <=> Propionate (n-C3:0) [periplasm]
   Genes: WP_085296777.1 or WP_085299515.1

110. 3-phenylpropionate transport via diffusion (extracellular to periplasm) (PPPNtex)
   Phenylpropanoate [extracellular space] <=> Phenylpropanoate [periplasm]
   Genes: WP_085299515.1

111. L-Prolinylglycine transport via diffusion (extracellular to periplasm) (PROGLYtex)
   L-Prolinylglycine [extracellular space] <=> L-Prolinylglycine [periplasm]
   Genes: WP_085299515.1

112. L-proline transport via diffusion (extracellular to periplasm) (PROtex)
   L-Proline [extracellular space] <=> L-Proline [periplasm]
   Genes: WP_085299515.1

113. Putrescine transport via diffusion (extracellular to periplasm) (PTRCtex)
   Putrescine [extracellular space] <=> Putrescine [periplasm]
   Genes: WP_085299515.1

114. Pyridoxamine transport via diffusion (extracellular) (PYDAMtex)
   Pyridoxamine [extracellular space] <=> Pyridoxamine [periplasm]
   Genes: WP_085299515.1

115. Pyridoxine transport via diffusion (extracellular) (PYDXNtex)
   Pyridoxine [extracellular space] <=> Pyridoxine [periplasm]
   Genes: WP_085299515.1

116. Pyruvate transport via diffusion (extracellular to periplasm) (PYRtex)
   Pyruvate [extracellular space] <=> Pyruvate [periplasm]
   Genes: WP_085296777.1 or WP_085299515.1

117. Quinate transport via diffusion (extracellular to periplasm) (QUIN2tex)
   Quinate [extracellular space] <=> Quinate [periplasm]
   Genes: WP_085299515.1

118. L-serine transport via diffusion (extracellular to periplasm) (SERtex)
   L-Serine [extracellular space] <=> L-Serine [periplasm]
   Genes: WP_085299515.1

119. Sulfite transport via diffusion (extracellular to periplasm) (SO3tex)
   Sulfite [extracellular space] <=> Sulfite [periplasm]
   Genes: WP_085296777.1 or WP_085299515.1

120. Sulfate transport via diffusion (extracellular to periplasm) (SO4tex)
   Sulfate [extracellular space] <=> Sulfate [periplasm]
   Genes: WP_085296777.1 or WP_085299515.1

121. Succinate transport via diffusion (extracellular to periplasm) (SUCCtex)
   Succinate [extracellular space] <=> Succinate [periplasm]
   Genes: WP_085299515.1

122. Sucrose transport transport via diffusion (extracellular to periplasm) (SUCRtex)
   Sucrose [extracellular space] <=> Sucrose [periplasm]
   Genes: WP_085299515.1

123. D-tartrate transport via diffusion (extracellular to periplasm) (TARTRDtex)
   D-tartrate [extracellular space] <=> D-tartrate [periplasm]
   Genes: WP_085299515.1

124. Taurine transport via diffusion (extracellular to periplasm) (TAURtex)
   Taurine [extracellular space] <=> Taurine [periplasm]
   Genes: WP_085296777.1 or WP_085299515.1

125. Thiocyanate transport via diffusion (extracellular to periplasm) (TCYNTtex)
   Thiocyanate [extracellular space] <=> Thiocyanate [periplasm]
   Genes: WP_085299515.1

126. Tetrathionate transport via diffusion extracellular to periplasm (TETtex)
   Tetrathionate [extracellular space] <=> Tetrathionate [periplasm]
   Genes: WP_085299515.1

127. Thymidine transport via diffusion (extracellular to periplasm) (THMDtex)
   Thymidine [extracellular space] <=> Thymidine [periplasm]
   Genes: WP_085299515.1

128. L-threonine transport via diffusion (extracellular to periplasm) (THRtex)
   L-Threonine [extracellular space] <=> L-Threonine [periplasm]
   Genes: WP_085299515.1

129. Trimethylamine N-oxide transport via diffusion (extracellular to periplasm) (TMAOtex)
   Trimethylamine N-oxide [extracellular space] <=> Trimethylamine N-oxide [periplasm]
   Genes: WP_085299515.1

130. Trimethylamine transport via diffusion (extracellular to periplasm) (TMAtex)
   Trimethylamine [extracellular space] <=> Trimethylamine [periplasm]
   Genes: WP_085299515.1

131. Trehalose transport via diffusion (extracellular to periplasm) (TREtex)
   Trehalose [extracellular space] <=> Trehalose [periplasm]
   Genes: WP_085299515.1

132. Thiosulfate transport via diffusion (extracellular to periplasm) (TSULtex)
   Thiosulfate [extracellular space] <=> Thiosulfate [periplasm]
   Genes: WP_085296777.1 or WP_085299515.1

133. Tetracycline transport via diffusion (extracellular to periplasm) (TTRCYCtex)
   Tetracycline [extracellular space] <=> Tetracycline [periplasm]
   Genes: WP_085299515.1

134. Tyramine transport via diffusion (extracellular to periplasm) (TYMtex)
   Tyramine [extracellular space] <=> Tyramine [periplasm]
   Genes: WP_085299515.1

135. L-tyrosine transport via diffusion (extracellular to periplasm) (TYRtex)
   L-Tyrosine [extracellular space] <=> L-Tyrosine [periplasm]
   Genes: WP_085299515.1

136. Urea transport via diffusion (extracellular to periplasm) (UREAtex)
   Urea [extracellular space] <=> Urea [periplasm]
   Genes: WP_085299515.1

137. L-valine transport via diffusion (extracellular to periplasm) (VALtex)
   L-Valine [extracellular space] <=> L-Valine [periplasm]
   Genes: WP_085296777.1 or WP_085299515.1

138. Xanthine transport via diffusion (extracellular to periplasm) (XANtex)
   Xanthine [extracellular space] <=> Xanthine [periplasm]
   Genes: WP_085299515.1

139. Xanthosine transport via diffusion (extracellular to periplasm) (XTSNtex)
   Xanthosine [extracellular space] <=> Xanthosine [periplasm]
   Genes: WP_085299515.1

140. D-xylose transport via diffusion (extracellular to periplasm) (XYLtex)
   D-Xylose [extracellular space] <=> D-Xylose [periplasm]
   Genes: WP_085299515.1

141. Zinc (Zn+2) transport via diffusion (extracellular to periplasm) (Zn2tex)
   Zinc [extracellular space] <=> Zinc [periplasm]
   Genes: WP_085296777.1 or WP_085299515.1

Genes: WP_085297698.1, WP_085299515.1, WP_085296777.1, WP_085299428.1